superpathway of sucrose and starch metabolism I (non-photosynthetic tissue)

Organism: Corchorus capsularis
Source: CcapsularisCyc enzyme list, placed on PMN pathways by enzyme name (computationally predicted pathway/genome database)

Identifier: PWYQT-4466
Sub-pathways: starch biosynthesis; sucrose degradation III (sucrose invertase)
Evidence in the reference record: computational

Reaction steps:
1. α-D-glucose 6-phosphate <=> β-D-glucose 6-phosphate (EC 5.1.3.15; GLUCOSE-6-PHOSPHATE-1-EPIMERASE-RXN; spontaneous)
   enzyme: D-glucose 6-phosphate 1-epimerase, encoded by CCACVL1_13502, CCACVL1_26154, CCACVL1_21830, CCACVL1_04839, CCACVL1_24930
2. UDP-α-D-glucose + diphosphate <=> α-D-glucopyranose 1-phosphate + UTP + H+ (EC 2.7.7.64, 2.7.7.9; GLUC1PURIDYLTRANS-RXN)
   no enzyme is linked to this step in the database
[starch biosynthesis]
3. β-D-fructofuranose 6-phosphate <=> α-D-glucose 6-phosphate (EC 5.3.1.9; PGLUCISOM-RXN)
   enzyme: glucose-6-phosphate isomerase, encoded by CCACVL1_08896, CCACVL1_30317
4. D-glucopyranose 6-phosphate <=> α-D-glucopyranose 1-phosphate (EC 5.4.2.2; PHOSPHOGLUCMUT-RXN)
   enzyme: phosphoglucomutase, encoded by CCACVL1_09906, CCACVL1_06990, CCACVL1_09905, CCACVL1_03717, CCACVL1_23991, CCACVL1_23974
5. H+ + α-D-glucopyranose 1-phosphate + ATP => ADP-α-D-glucose + diphosphate (EC 2.7.7.27; GLUC1PADENYLTRANS-RXN)
   enzyme: glucose-1-phosphate adenylyltransferase, encoded by CCACVL1_08945, CCACVL1_13755, CCACVL1_10574, CCACVL1_23651, CCACVL1_21996, CCACVL1_16816, CCACVL1_07769
6. ADP-α-D-glucose + a (1→4)-α-D-glucan => ADP + a (1→4)-α-D-glucan (EC 2.4.1.21; GLYCOGENSYN-RXN)
   enzyme: glycogen synthase, encoded by CCACVL1_26604, CCACVL1_15399, CCACVL1_02769, CCACVL1_13773, CCACVL1_03234
7. a (1→4)-α-D-glucan => a (1,6)-α-D-glucosyl-(1,4)-α-glucan (EC 2.4.1.18; RXN-14371)
   enzyme: 1,4-alpha-glucan branching enzyme, encoded by CCACVL1_11364, CCACVL1_12072, CCACVL1_04513, CCACVL1_23770
8. n (1,6)-α-D-glucosyl-(1,4)-α-glucan + n H2O => n maltooligosaccharide + n (1,6)-α-D-glucosyl-(1,4)-α-glucan (EC 3.2.1.68; RXN-14380)
   enzyme: Isoamylase, encoded by CCACVL1_14832, CCACVL1_04948, CCACVL1_13367
9. n (1,6)-α-D-glucosyl-(1,4)-α-glucan => n amylopectin (RXN-14374; location: chloroplast stroma)
   no enzyme is linked to this step in the database
10. ADP-α-D-glucose + n (1→4)-α-D-glucan => ADP + n α-amylose (EC 2.4.1.242; RXN-14378)
   no enzyme is linked to this step in the database
   follows step 6
11. n α-amylose => n amylopectin (EC 2.4.1.18; RXN-14372)
   no enzyme is linked to this step in the database
12. n amylopectin + α-amylose => n starch (RXN-14373)
   no enzyme is linked to this step in the database
   follows step 10, 9
[sucrose degradation III (sucrose invertase)]
13. sucrose + H2O => β-D-fructofuranose + D-glucopyranose (EC 3.2.1.26, 3.2.1.48; 3.2.1.48-RXN)
   no enzyme is linked to this step in the database
14. D-glucopyranose + ATP => D-glucopyranose 6-phosphate + ADP + H+ (EC 2.7.1.1, 2.7.1.2; GLUCOKIN-RXN)
   enzyme: hexokinase, encoded by CCACVL1_11826, CCACVL1_09052, CCACVL1_18550, CCACVL1_26596, CCACVL1_04648, CCACVL1_11789, CCACVL1_24571
15. β-D-fructofuranose + ATP => H+ + β-D-fructofuranose 6-phosphate + ADP (EC 2.7.1.4; FRUCTOKINASE-RXN)
   enzyme: fructokinase, encoded by CCACVL1_02406, CCACVL1_01194, CCACVL1_06464, CCACVL1_26596, CCACVL1_29956, CCACVL1_09902, CCACVL1_09903, CCACVL1_20137, CCACVL1_20138, CCACVL1_24571
   follows step 13

Genes (47): CCACVL1_13502, CCACVL1_26154, CCACVL1_21830, CCACVL1_04839, CCACVL1_24930, CCACVL1_08896, CCACVL1_30317, CCACVL1_09906, CCACVL1_06990, CCACVL1_09905, CCACVL1_03717, CCACVL1_23991, CCACVL1_23974, CCACVL1_08945, CCACVL1_13755, CCACVL1_10574, CCACVL1_23651, CCACVL1_21996, CCACVL1_16816, CCACVL1_07769, CCACVL1_26604, CCACVL1_15399, CCACVL1_02769, CCACVL1_13773, CCACVL1_03234, CCACVL1_11364, CCACVL1_12072, CCACVL1_04513, CCACVL1_23770, CCACVL1_14832, CCACVL1_04948, CCACVL1_13367, CCACVL1_11826, CCACVL1_09052, CCACVL1_18550, CCACVL1_26596, CCACVL1_04648, CCACVL1_11789, CCACVL1_24571, CCACVL1_02406, CCACVL1_01194, CCACVL1_06464, CCACVL1_29956, CCACVL1_09902, CCACVL1_09903, CCACVL1_20137, CCACVL1_20138
